Folate Metabolism in Silvibacterium bohemicum S15
Subsystem of EMBL GEMs Silvibacterium bohemicum S15, a genome-scale metabolic model of Silvibacterium bohemicum S15. It holds 10 reactions and 12 genes.
The model file names no subsystems; reactions are grouped by the subsystem or pathway that their identifiers have in BiGG, VMH, KEGG or MetaCyc, so a group may be only a fragment of its pathway.

reaction | equation | compartment | EC | gene rule | PMID
Formimidoyltransferase cyclodeaminase reversible | 2 H+ + 5forthf c → 5,10-Methenyltetrahydrofolate + Ammonium | cytosol | 4.3.1.4 | - | -
Methenyltetrahydrofolate cyclohydrolase | H2O + 5,10-Methenyltetrahydrofolate ⇌ 10-Formyltetrahydrofolate + H+ | cytosol | 3.5.4.9 | WP_050057567.1 or WP_050057676.1 | -
Methylenetetrahydrofolate dehydrogenase (NADP) | 5,10-Methylenetetrahydrofolate + NADP+ ⇌ 5,10-Methenyltetrahydrofolate + NADPH | cytosol | 1.5.1.5 | WP_050057567.1 | -
Tetrahydrofolate aminomethyltransferase | H2O + 5,10-Methenyltetrahydrofolate → 5-Formyltetrahydrofolate + H+ | cytosol | 2.1.2.10 | WP_050060774.1 | -
5-Formyltetrahydrofolate | 5-Formyltetrahydrofolate + L-Glutamate + H+ → 5,6,7,8-Tetrahydrofolate + N-Formyl-L-glutamate | cytosol | 2.1.2.5 | WP_050062323.1 | -
Formate-tetrahydrofolate ligase | ATP + Formate + 5,6,7,8-Tetrahydrofolate → 10-Formyltetrahydrofolate + ADP + Phosphate | cytosol | 6.3.4.3 | WP_050057676.1 | -
Formimidoyltransferase cyclodeaminase | L-Glutamate + 5forthf c ⇌ H+ + 5,6,7,8-Tetrahydrofolate + N-Formimidoyl-L-glutamate | cytosol | 4.3.1.4 | WP_050062323.1 | -
Glycine Cleavage System | Glycine + NAD+ + 5,6,7,8-Tetrahydrofolate → CO2 + 5,10-Methylenetetrahydrofolate + NADH + Ammonium | cytosol | 2.1.2.10 | WP_050058905.1 and WP_050059923.1 and WP_050059924.1 and WP_050059925.1 and WP_082125543.1 | -
5 10 methylenetetrahydrofolatereductase  NADPH | 2 H+ + 5,10-Methylenetetrahydrofolate + NADPH → 5-Methyltetrahydrofolate + NADP+ | cytosol | 1.5.1.20 | WP_082125287.1 | -
Glycolaldehyde dehydrogenase | Glycolaldehyde + H2O + NAD+ → Glycolate + 2 H+ + NADH | cytosol | 1.2.1.21 | WP_050059644.1 or WP_050060703.1 | -